1296.67 (emmamglass/ProbioticsAndWomensHealth): Valine, leucine and isoleucine degradation
Organism: Mammaliicoccus sciuri
20 reactions and 20 genes.
The model file names no subsystems; reactions are grouped by the subsystem or pathway that their identifiers have in BiGG, VMH, KEGG or MetaCyc, so a group may be only a fragment of its pathway.
Identifiers like srat:FY406_06955 are KEGG genes, often of other species, which seem to stand in for this genome's matching genes.

1. Methylmalonyl-Coa Epimerase (rxn01996_c), EC 5.1.99.1
   L-methylmalonyl-CoA <=> D-methylmalonyl-CoA  (cytosol)
   Genes: srat:FY406_06955 or amt:Amet_4539

2. Isovaleryl-Coa Dehydrogenase (rxn27956_c), EC 1.3.8.4, 1.3.99.10, 1.3.99.3
   Isovaleryl-CoA + FAD <=> Dimethylacryloyl-CoA + FADH2  (cytosol)
   Genes: ctes:O987_26515

3. Enoyl-Coa Hydratase, 3-Hydroxyisovaleryl-Coa Forming (rxn35541_c), EC 4.2.1.17
   H2O + Dimethylacryloyl-CoA <=> 3-Hydroxyisovaleryl-CoA  (cytosol)
   Genes: dex:HWD60_13890

4. 3-Hydroxy-2-methylpropanoate:NAD+ oxidoreductase (rxn35544_c), EC 1.1.1.31, 1.1.1.35
   (2R)-3-hydroxy-2-methylpropanoate + NAD <=> NADH + H+ + (2S)-2-methyl-3-oxopropanoate  (cytosol)
   Genes: sscu:CEP64_06745 or agg:C1N71_08175

5. Methylmalonate-Semialdehyde Dehydrogenase (Acylating) (rxn35548_c), EC 1.2.1.27
   (2S)-2-methyl-3-oxopropanoate + NAD + CoA <=> NADH + CO2 + Propionyl-CoA  (cytosol)
   Genes: sscu:CEP64_10860

6. Acetyl-Coa C-Acyltransferase (rxn33120_c), EC 2.3.1.16, 2.3.1.9
   2-Methylacetoacetyl-CoA + CoA <=> Acetyl-CoA + Propionyl-CoA  (cytosol)
   Genes: sscu:CEP64_00200

7. Valine Transaminase (rxn38055_c), EC 2.6.1.42, 2.6.1.6
   L-Valine + 2-Oxoglutarate <=> L-Glutamate + 3-Methyl-2-oxobutanoate  (cytosol)
   Genes: sscu:CEP64_11510 or sscu:CEP64_07695

8. Isoleucine Transaminase (rxn38053_c), EC 2.6.1.42
   L-Isoleucine + 2-Oxoglutarate <=> L-Glutamate + 3MOP  (cytosol)
   Genes: sscu:CEP64_11510 or sscu:CEP64_07695

9. BRANCHED-CHAINAMINOTRANSFERLEU-RXN (rxn38054_c), EC 2.6.1.42, 2.6.1.6, 2.6.1.67
   L-Leucine + 2-Oxoglutarate <=> L-Glutamate + 4MOP  (cytosol)
   Genes: sscu:CEP64_11510 or sscu:CEP64_07695

10. L-3-Amino-isobutanoate:2-oxoglutarate aminotransferase (rxn02926_c), EC 2.6.1.22
   2-Oxoglutarate + L-3-Amino-isobutyrate <=> L-Glutamate + 3-Oxo-2-methylpropanoate  (cytosol)
   Genes: sscu:CEP64_10965

11. (S)-Methylmalonate semialdehyde:NAD+ oxidoreductase (rxn32720_c), EC 1.2.1.3
   3-Oxo-2-methylpropanoate + H2O + NAD <=> Methylmalonate + NADH + 2 H+  (cytosol)
   Genes: sscu:CEP64_02765 or sscu:CEP64_01055 or sscu:CEP64_03375 or sld:T261_0279

12. 3-methyl-2-oxobutanoate dehydrogenase, 4-Methyl-2-oxopentanoate transforming (rxn35554_c), EC 1.2.4.4
   TPP + 4MOP + H+ <=> 3-Methyl-1-hydroxybutyl-TPP + CO2  (cytosol)
   Genes: sta:STHERM_c19760 or sscu:CEP64_05755 or sscu:CEP64_05760

13. L-leucine:NAD+ oxidoreductase(deaminating) (rxn00804_c), EC 1.4.1.9
   L-Leucine + H2O + NAD <=> 4MOP + NADH + NH3 + H+  (cytosol)
   Genes: sscu:CEP64_05740

14. 3-methyl-2-oxobutanoate dehydrogenase, 3-Methyl-2-oxopentanoate transforming (rxn35553_c), EC 1.2.4.4
   3MOP + TPP + H+ <=> 2-Methyl-1-hydroxybutyl-TPP + CO2  (cytosol)
   Genes: sta:STHERM_c19760 or sscu:CEP64_05755 or sscu:CEP64_05760

15. 3-methyl-2-oxobutanoate dehydrogenase (rxn35549_c), EC 1.2.4.4
   TPP + H+ + 3-Methyl-2-oxobutanoate <=> CO2 + 2-Methyl-1-hydroxypropyl-TPP  (cytosol)
   Genes: sta:STHERM_c19760 or sscu:CEP64_05755 or sscu:CEP64_05760

16. 3-methyl-2-oxobutanoate dehydrogenase, 2-Methyl-1-hydroxypropyl-ThPP transforming (rxn35551_c), EC 1.2.4.4
   2-Methyl-1-hydroxypropyl-TPP + Lipoamide <=> TPP + S-(2-Methylpropionyl)-dihydrolipoamide  (cytosol)
   Genes: sta:STHERM_c19760 or sscu:CEP64_05755 or sscu:CEP64_05760

17. Dihydrolipoyllysine-Residue (2-Methylpropanoyl)Transferase, Isobutyryl-Coa Forming (rxn35538_c), EC 2.3.1.168
   CoA + S-(2-Methylpropionyl)-dihydrolipoamide <=> Isobutyryl-CoA + Dihydrolipoamide  (cytosol)
   Genes: sscu:CEP64_05765

18. L-Valine:NAD+ oxidoreductase(deaminating) (rxn01045_c), EC 1.4.1.-, 1.4.1.23, 1.4.1.9
   H2O + NAD + L-Valine <=> NADH + NH3 + H+ + 3-Methyl-2-oxobutanoate  (cytosol)
   Genes: sscu:CEP64_05740

19. (S)-3-Hydroxyisobutyryl-CoA hydro-lyase (rxn02949_c), EC 4.2.1.17
   Methacrylyl-CoA + H2O <=> (S)-3-Hydroxyisobutyryl-CoA  (cytosol)
   Genes: dex:HWD60_13890

20. Unsaturated Acyl-Coa Hydratase (rxn37861_c), EC 4.2.1.17
   2-methyl-3-hydroxy-butyryl-CoA <=> Tiglyl-CoA + H2O  (cytosol)
   Genes: dex:HWD60_13890